Target: Kif22
Organism: Rattus norvegicus (translated from human by orthology)
Identifier: Q5I0E8
Protein name: Kinesin-like protein KIF22

Regulation collected from pathway and interaction resources:
Cdk1 (Cyclin-dependent kinase 1) activates Kif22 [HPRD, PhosphoSite, SIGNOR, iPTMnet, phosphoELM; PMID 12727876, 27550518]
A6J4J4 acts on Kif22 [SPIKE; PMID 17525332]
Cdk2 acts on Kif22 [HPRD, NetworKIN, PhosphoSite, iPTMnet, phosphoELM; PMID 17570479]
Chfr inhibits Kif22 [SIGNOR; PMID 19321445]
Esr1 regulates transcription of Kif22 [HTRIdb; PMID 18414489]
Phosphorylation at Thr455 by Cdk1 [SIGNOR; PMID 12727876]
Binding partners, no direction known: A0A8I6APD1 [HPRD, LMPID, SPIKE; PMID 11146551, 12626763, 16713569]; Crk [DOMINO, SPIKE; PMID 17474147]; Gdf9 [HPRD, SPIKE; PMID 16169070]; Immt [HPRD, SPIKE; PMID 16169070, 16713569]; Pja1 [HPRD, SPIKE; PMID 16169070]